Protein homeostasis > protein quality control > smallHsp holdase chaperone activities > class-C-IV protein
Schrenkiella parvula, MapMan bin assignment (PLAZA 5.0)

Identifier: 19.1.8.4
Parent bin: Protein homeostasis > protein quality control > smallHsp holdase chaperone activities

Genes assigned to this bin (1):
- Sp3g32680
